Pathway: Arginine biosynthesis - Caldanaerobacter subterraneus subsp. tengcongensis
KEGG pathway tte00220
Organism: Caldanaerobacter subterraneus subsp. tengcongensis (Prokaryotes > Bacteria > Clostridia > Caldanaerobacter)
Genes are placed on KEGG's reference pathway by orthology. The organism may not use every step.
Class: Metabolism > Amino acid metabolism

Ornithine biosynthesis, glutamate => ornithine (module M00028, complete in this genome):
Step 1: L-Glutamate => N-Acetyl-L-glutamate. Acetyl-CoA + L-Glutamate <=> CoA + N-Acetyl-L-glutamate (R00259, EC 2.3.1.1). Catalysed by glutamate N-acetyltransferase / amino-acid N-acetyltransferase: ArgJ (TTE2497).
Step 2: N-Acetyl-L-glutamate => N-Acetyl-L-glutamate 5-phosphate. ATP + N-Acetyl-L-glutamate <=> ADP + N-Acetyl-L-glutamate 5-phosphate (R02649, EC 2.7.2.8). Catalysed by acetylglutamate kinase: ArgB (TTE2496).
Step 3: N-Acetyl-L-glutamate 5-phosphate => N-Acetyl-L-glutamate 5-semialdehyde. N-Acetyl-L-glutamate 5-semialdehyde + Orthophosphate + NADP+ <=> N-Acetyl-L-glutamate 5-phosphate + NADPH + H+ (R03443, EC 1.2.1.38). Catalysed by N-acetyl-gamma-glutamyl-phosphate reductase: ArgC (TTE2498).
Step 4: N-Acetyl-L-glutamate 5-semialdehyde => N-Acetylornithine. N-Acetylornithine + 2-Oxoglutarate <=> N-Acetyl-L-glutamate 5-semialdehyde + L-Glutamate (R02283, EC 2.6.1.11). Catalysed by acetylornithine/N-succinyldiaminopimelate aminotransferase: ArgD2 (TTE2495).
Step 5: N-Acetylornithine => L-Ornithine. N-Acetylornithine + H2O <=> Acetate + L-Ornithine (R00669, EC 3.5.1.16). Catalysed by acetylornithine deacetylase: ArgE (TTE0388). Alternatively: N-Acetylornithine + L-Glutamate <=> L-Ornithine + N-Acetyl-L-glutamate (R02282, EC 2.3.1.35). Catalysed by glutamate N-acetyltransferase / amino-acid N-acetyltransferase: ArgJ.

Arginine biosynthesis, ornithine => arginine (module M00844, complete in this genome):
Step 1: Carbamoyl phosphate + L-Ornithine => L-Citrulline. Carbamoyl phosphate + L-Ornithine <=> Orthophosphate + L-Citrulline (R01398, EC 2.1.3.3). Catalysed by ornithine carbamoyltransferase: ArgF (TTE0532).
Step 2: L-Citrulline + L-Aspartate => N-(L-Arginino)succinate. ATP + L-Citrulline + L-Aspartate <=> AMP + Diphosphate + N-(L-Arginino)succinate (R01954, EC 6.3.4.5). Catalysed by argininosuccinate synthase: ArgG (TTE2494).
Step 3: N-(L-Arginino)succinate => L-Arginine + Fumarate. N-(L-Arginino)succinate <=> Fumarate + L-Arginine (R01086, EC 4.3.2.1). Catalysed by argininosuccinate lyase: ArgH (TTE2493).

Further reactions:
- N-Acetyl-L-citrulline => L-Citrulline. N-Acetyl-L-citrulline + H2O <=> Acetate + L-Citrulline (R09107, EC 3.5.1.16). Catalysed by acetylornithine deacetylase: ArgE.
- Ammonia => L-Glutamine. ATP + L-Glutamate + Ammonia <=> ADP + Orthophosphate + L-Glutamine (R00253, EC 6.3.1.2). Catalysed by glutamine synthetase: GlnA (TTE0821).
- L-Glutamate <=> Ammonia. L-Glutamate + NAD+ + H2O <=> 2-Oxoglutarate + Ammonia + NADH + H+ (R00243, EC 1.4.1.2). Catalysed by glutamate dehydrogenase: GdhA (TTE1205), GdhA2 (TTE1344).
- Ammonia <=> Carbamoyl phosphate. ATP + Ammonia + HCO3- <=> ADP + Carbamoyl phosphate + H2O (R00150, EC 2.7.2.2). Catalysed by carbamate kinase: ArcC (TTE0533).
- L-Arginine <=> L-Citrulline. L-Arginine + H2O <=> L-Citrulline + Ammonia (R00552, EC 3.5.3.6). Catalysed by arginine deiminase: ArcA2 (TTE0531), ArcA (TTE0103).
- L-Glutamine => Ammonia. L-Glutamine + H2O <=> L-Glutamate + Ammonia (R00256, EC 3.5.1.2). Catalysed by phosphoribosylformylglycinamidine synthase subunit PurQ / glutaminase: PurL (TTE0810).
- 2-Oxoglutarate => L-Glutamate. L-Aspartate + 2-Oxoglutarate <=> Oxaloacetate + L-Glutamate (R00355, EC 2.6.1.1). Catalysed by aspartate aminotransferase: AvtA3 (TTE1368), AvtA2 (TTE1206).

Modules complete in this genome:
- Ornithine biosynthesis, glutamate => ornithine (M00028)
- Arginine biosynthesis, ornithine => arginine (M00844)
